UMP biosynthesis via salvage pathway in Anas zonorhyncha

Class: Pyrimidine metabolism. Proteins placed by automatic annotation (unreviewed entries).

Sub-pathway: UMP from uridine
Step 1 of 1: uridine/cytidine kinase (EC 2.7.1.48). Genes: ENSAZOG00000015999.1 (A0A8B9VND4), ENSAZOG00000019060.1 (A0A8B9VZY5)
  uridine + ATP = UMP + ADP + H(+) [RHEA:16825]
  cytidine + ATP = CMP + ADP + H(+) [RHEA:24674]
Step 1 of 1: uridine/cytidine kinase (EC 2.7.1.48). Genes: ENSAZOG00000005098.1 (A0A8B9UDY0), ENSAZOG00000007512.1 (A0A8B9UTA8), ENSAZOG00000015999.1 (A0A8B9VJP8), ENSAZOG00000019060.1 (A0A8B9VXY3), ENSAZOG00000007483.1 (A0A8B9ZSI9)
  cytidine + ATP = CMP + ADP + H(+) [RHEA:24674]
  uridine + ATP = UMP + ADP + H(+) [RHEA:16825]

Sub-pathway: uracil from uridine (phosphorylase route)
Step 1 of 1: uridine phosphorylase (EC 2.4.2.3); pyrimidine-nucleoside phosphorylase (EC 2.4.2.2). Genes: ENSAZOG00000004732.1 (A0A8B9UEZ3), ENSAZOG00000008000.1 (A0A8B9USG0)
  uridine + phosphate = alpha-D-ribose 1-phosphate + uracil [RHEA:24388]
Step 1 of 1: uridine phosphorylase (EC 2.4.2.3); pyrimidine-nucleoside phosphorylase (EC 2.4.2.2). Genes: ENSAZOG00000008000.1 (A0A8B9UP95)
  uridine + phosphate = alpha-D-ribose 1-phosphate + uracil [RHEA:24388]
  2'-deoxyuridine + phosphate = 2-deoxy-alpha-D-ribose 1-phosphate + uracil [RHEA:22824]
